A KEGG organism pathway
Organism: Paenibacillus swuensis (Prokaryotes > Bacteria > Bacilli > Paenibacillus)
Projected from a reference pathway through KEGG orthologs, so not all of it need apply to this organism.
Only part of this genome's gene assignments is listed here.

## Reaction sequence 1
1. Acetyl-CoA <=> Acetyl phosphate. Acetyl-CoA + Orthophosphate <=> CoA + Acetyl phosphate (R00230, EC 2.3.1.8). Catalysed by putative phosphotransacetylase: SY83_16445.
2. Acetyl phosphate <=> Acetate. ATP + Acetate <=> ADP + Acetyl phosphate (R00315, EC 2.7.2.1). Catalysed by acetate kinase: SY83_18350.

## Reaction sequence 2 (genes listed for only part of it)
1. Acetyl-CoA => Pyruvate. 2 Reduced ferredoxin + Acetyl-CoA + CO2 + 2 H+ <=> 2 Oxidized ferredoxin + Pyruvate + CoA (R01196, EC 1.2.7.11). Catalysed by 2-oxoglutarate/2-oxoacid ferredoxin oxidoreductase subunit alpha: SY83_16435; 2-oxoglutarate/2-oxoacid ferredoxin oxidoreductase subunit beta: SY83_16440.
2. Pyruvate => Phosphoenolpyruvate. Reaction R00199 or R00206.
3. Phosphoenolpyruvate => Oxaloacetate. Orthophosphate + Oxaloacetate <=> H2O + Phosphoenolpyruvate + CO2 (R00345, EC 4.1.1.31). Catalysed by phosphoenolpyruvate carboxylase: SY83_05725.
4. Oxaloacetate => (S)-Malate. (S)-Malate + NAD+ <=> Oxaloacetate + NADH + H+ (R00342, EC 1.1.1.37). Catalysed by malate dehydrogenase: SY83_21555.
5. (S)-Malate <=> Fumarate. (S)-Malate <=> Fumarate + H2O (R01082, EC 4.2.1.2). Catalysed by fumarate hydratase, class I: SY83_21525; fumarate hydratase, class II: SY83_12345.
6. Fumarate <=> Succinate. Quinone + Succinate <=> Hydroquinone + Fumarate (R02164, EC 1.3.5.1). Catalysed by succinate dehydrogenase flavoprotein subunit: sdhA (SY83_07545); succinate dehydrogenase iron-sulfur subunit: sdhB (SY83_07540); succinate dehydrogenase cytochrome b subunit: SY83_07550.
7. Succinate => Succinyl-CoA. ATP + Succinate + CoA <=> ADP + Orthophosphate + Succinyl-CoA (R00405, EC 6.2.1.5). Catalysed by succinyl-CoA synthetase alpha subunit: SY83_15960; succinyl-CoA synthetase beta subunit: sucC (SY83_15955).
8. Succinyl-CoA => 2-Oxoglutarate. 2 Reduced ferredoxin + Succinyl-CoA + CO2 + 2 H+ <=> 2 Oxidized ferredoxin + 2-Oxoglutarate + CoA (R01197, EC 1.2.7.11, 1.2.7.3). Catalysed by 2-oxoglutarate/2-oxoacid ferredoxin oxidoreductase subunit alpha: SY83_16435; 2-oxoglutarate/2-oxoacid ferredoxin oxidoreductase subunit beta: SY83_16440.
9. 2-Oxoglutarate => Isocitrate. Isocitrate + NADP+ <=> 2-Oxoglutarate + CO2 + NADPH + H+ (R00267, EC 1.1.1.42). Catalysed by isocitrate dehydrogenase: SY83_21560.
10. Isocitrate => cis-Aconitate. Isocitrate <=> cis-Aconitate + H2O (R01900, EC 4.2.1.3). Catalysed by aconitate hydratase: SY83_02760.
11. cis-Aconitate => Citrate. Citrate <=> cis-Aconitate + H2O (R01325, EC 4.2.1.3). Catalysed by aconitate hydratase: SY83_02760.
12. Citrate => (3S)-Citryl-CoA. Reaction R01322.
13. (3S)-Citryl-CoA => Oxaloacetate + Acetyl-CoA. Reaction R00354.

## Further reactions
- Acetyl-CoA => Malonyl-CoA. ATP + Acetyl-CoA + HCO3- <=> ADP + Orthophosphate + Malonyl-CoA (R00742, EC 6.4.1.2). Catalysed by acetyl-CoA carboxylase, biotin carboxylase subunit: SY83_19245; acetyl-CoA carboxylase carboxyl transferase subunit alpha: SY83_21595; acetyl-CoA carboxylase carboxyl transferase subunit beta: SY83_21600; acetyl-CoA carboxylase biotin carboxyl carrier protein: SY83_19250.
- 10-Formyltetrahydrofolate => 5,10-Methenyltetrahydrofolate. 5,10-Methenyltetrahydrofolate + H2O <=> 10-Formyltetrahydrofolate + H+ (R01655, EC 3.5.4.9). Catalysed by methylenetetrahydrofolate dehydrogenase (NADP+) / methenyltetrahydrofolate cyclohydrolase: SY83_19220.
- 5,10-Methenyltetrahydrofolate => 5,10-Methylenetetrahydrofolate. 5,10-Methylenetetrahydrofolate + NADP+ <=> 5,10-Methenyltetrahydrofolate + NADPH (R01220, EC 1.5.1.5). Catalysed by methylenetetrahydrofolate dehydrogenase (NADP+) / methenyltetrahydrofolate cyclohydrolase: SY83_19220.
- Acetate => Acetyl-CoA. ATP + Acetate + CoA <=> AMP + Diphosphate + Acetyl-CoA (R00235, EC 6.2.1.1). Catalysed by acetyl-CoA synthetase: SY83_15470.

The pathway described above: Carbon fixation pathways in prokaryotes - Paenibacillus swuensis
KEGG pathway pswu00720
Class: Metabolism > Energy metabolism

Carbon fixation is an important pathway for autotrophs living in various environments. Plants and cyanobacteria fix CO2 as organic compounds using solar energy mainly by the reductive pentose phosphate cycle (also called Calvin cycle, Calvin-Benson cycle, or Calvin-Benson-Bassham cycle). There are, at least, five additional carbon fixation pathways known to exist in autotrophic bacteria and archaea, which differ in reducing compounds, energy source, and oxygen sensitivity of enzymes. (i) The reductive citric acid cycle (Arnon-Buchanan cycle) is found in microaerophiles and anaerobes, such as green sulfur bacteria. In one complete turn of this cycle, four molecules of CO2 are fixed by the enzymes that are sensitive to oxygen, resulting in the production of one molecule of oxaloacetate, which is itself an intermediate of the cycle. (ii) The reductive acetyl-CoA pathway (Wood-Ljungdahl pathway) is found in strictly anaerobic bacteria and archaea (Proteobacteria, Planctomycetes, Spirochaetes, and Euryarchaeota), some of which are methane-forming. A bifunctional enzyme, carbon monoxide dehydrogenase/acetyl-CoA synthase, catalyzes the reactions from CO2 to CO and from CO2 to a methyl group, and then to generate acetyl-CoA. (iii) The 3-hydroxypropionate bicycle is found in some green non-sulphur bacteria of the family Chloroflexaceae. In one complete turn of this bicycle, three molecules of bicarbonate are converted into one molecule of pyruvate. In addition, this bicycle provides the secondary benefit of useful intermediates for biosynthesis: acetyl-CoA, glyoxylate, and succinyl-CoA. (iv) The hydroxypropionate-hydroxybutyrate cycle is found in aerobic Crenarchaeota, Acidianus, Metallosphaera, and Sulfolobales. Some of the intermediates and the carboxylation reactions are the same as in the 3-hydroxypropionate bicycle. One complete turn of this cycle generates two molecules of acetyl-CoA, one of which is reutilized in the the cycle and the other is removed for cell material biosynthesis. (v) The dicarboxylate-hydroxybutyrate cycle was named after its intermediates: succinate (a kind of dicarboxylate) and hydroxybutyrate. This cycle has been found only in Ignicoccus hospitals, a strictly anaerobic hyperthermophilic archaea. Recent genome study suggests that this cycle may exist in Desulfurococcales (to which Ignicoccus belongs) and Thermoproteales (a taxon close to the origin of archaea). The first half of the cycle, from acetyl-CoA to succinate-CoA, corresponds to the reductive citric acid cycle and the latter half of the cycle, from succinate-CoA to two molecules of acetyl-CoA, corresponds to the hydroxypropionate-hydroxybutyrate cycle.

## Modules complete in this genome
- Phosphate acetyltransferase-acetate kinase pathway, acetyl-CoA => acetate (M00579)
